Exopolysaccharide biosynthesis - Scardovia inopinata
KEGG pathway sij00543
Organism: Scardovia inopinata (Prokaryotes > Bacteria > Actinomycetota > Scardovia)
Derived from the reference map by orthology, which does not show that the pathway is active here.
Class: Metabolism > Glycan biosynthesis and metabolism

Extracellular polysaccharides or exopolysaccharides (EPS) are diverse macromolecules synthesized by microorganisms and secreted into the surrounding environment. Major parts of biofilms for bacterial communities are formed by exopolysaccharides, such as colonic acid, alginate, Psl polysaccharide, poly-N-acetyl-glucosamine and vibrio polysaccharide. Other examples of EPSs include amylovoran and stewartan in plant-pathogenic bacteria, as well as industrially used xanthan.

Genes:
SCIP_0452: putative undecaprenyl-phosphate alpha-N-acetylglucosaminyltransferase [K02851; EC 2.7.8.33, 2.7.8.35]
SCIP_0378: putative glycosyltransferase [K11936; EC 2.4.1.-]
SCIP_1405: putative serine acetyltransferase [K00640; EC 2.3.1.30]
